One subsystem of KBase model GCF_000013705.1, a genome-scale metabolic model of Methylobacillus flagellatus KT: 37 reactions and 37 genes.
The model file names no subsystems; reactions are grouped by the subsystem or pathway that their identifiers have in BiGG, VMH, KEGG or MetaCyc, so a group may be only a fragment of its pathway.

1. IMP:diphosphate phospho-D-ribosyltransferase, EC 2.4.2.8
   PRPP + HYXN → PPi + H+ + IMP  (cytosol)
   Genes: MFLA_RS06550

2. IMP:L-aspartate ligase (GDP-forming), EC 6.3.4.4
   GTP + L-Aspartate + IMP → Phosphate + GDP + 2 H+ + Adenylosuccinate  (cytosol)
   Genes: MFLA_RS08115

3. N6-(1,2-dicarboxyethyl)AMP AMP-lyase (fumarate-forming), EC 4.3.2.2
   Adenylosuccinate ⇌ AMP + Fumarate  (cytosol)
   Genes: MFLA_RS09305

4. 1-(5'-Phosphoribosyl)-5-amino-4-(N-succinocarboxamide)-imidazole AMP-lyase, EC 4.3.2.2
   SAICAR ⇌ H+ + Fumarate + AICAR  (cytosol)
   Genes: MFLA_RS09305

5. 10-Formyltetrahydrofolate:5'-phosphoribosyl-5-amino-4-imidazolecarboxamide formyltransferase, EC 2.1.2.3
   10-Formyltetrahydrofolate + AICAR ⇌ Tetrahydrofolate + FAICAR  (cytosol)
   Genes: MFLA_RS01795

6. IMP 1,2-hydrolase (decyclizing), EC 2.1.2.3, 3.5.4.10
   H2O + IMP ⇌ FAICAR  (cytosol)
   Genes: MFLA_RS01795

7. IMP:NAD+ oxidoreductase, EC 1.1.1.205
   H2O + NAD + IMP ⇌ NADH + H+ + XMP  (cytosol)
   Genes: MFLA_RS05840

8. Xanthosine-5'-phosphate:ammonia ligase (AMP-forming), EC 6.3.4.1, 6.3.5.2
   ATP + NH3 + XMP → PPi + AMP + 3 H+ + GMP  (cytosol)

9. ATP:GMP phosphotransferase, EC 2.7.4.8
   ATP + H+ + GMP ⇌ ADP + GDP  (cytosol)
   Genes: MFLA_RS00235

10. guanosine-3',5'-bis(diphosphate) 3'-diphosphohydrolase, EC 3.1.7.2
   H2O + Guanosine 3',5'-bis(diphosphate) → PPi + GDP  (cytosol)
   Genes: MFLA_RS00245

11. ATP:AMP phosphotransferase, EC 2.7.4.3
   ATP + AMP + H+ ⇌ 2 ADP  (cytosol)
   Genes: MFLA_RS11015

12. 1-(5-Phospho-D-ribosyl)-5-amino-4-imidazolecarboxylate carboxy-lyase, EC 4.1.1.21
   H+ + 5'-Phosphoribosyl-4-carboxy-5-aminoimidazole → CO2 + AIR  (cytosol)
   Genes: (MFLA_RS11325 and MFLA_RS11320) or MFLA_RS11320 or MFLA_RS11325

13. 2-(Formamido)-N1-(5-phosphoribosyl)acetamidine cyclo-ligase (ADP-forming), EC 6.3.3.1
   ATP + 5'-Phosphoribosylformylglycinamidine ⇌ ADP + Phosphate + H+ + AIR  (cytosol)
   Genes: MFLA_RS01065

14. rxn04457
   5-Hydroxy-2-oxo-4-ureido-2,5-dihydro-1H-imidazole-5-carboxylate → CO2 + (R)-Allantoin  (cytosol)

15. ATP:deoxyguanosine 5'-phosphotransferase, EC 2.7.1.113
   ATP + Deoxyguanosine ⇌ ADP + H+ + dGMP  (cytosol)
   Genes: MFLA_RS03065

16. ATP:(d)GMP phosphotransferase, EC 2.7.4.12, 2.7.4.8
   ATP + H+ + dGMP ⇌ ADP + dGDP  (cytosol)
   Genes: MFLA_RS00235

17. ATP:dGDP phosphotransferase, EC 2.7.4.6
   ATP + dGDP ⇌ ADP + dGTP  (cytosol)
   Genes: MFLA_RS08320

18. AMP:diphosphate phospho-D-ribosyltransferase, EC 2.4.2.7, 2.4.2.8
   PRPP + Adenine → PPi + AMP + H+  (cytosol)
   Genes: MFLA_RS12170

19. 5-phosphoribosylamine:diphosphate phospho-alpha-D-ribosyltransferase (glutamate-amidating), EC 2.4.2.14
   H2O + L-Glutamine + PRPP → PPi + L-Glutamate + H+ + 5-Phosphoribosylamine  (cytosol)
   Genes: MFLA_RS08665

20. 5-Phospho-D-ribosylamine:glycine ligase (ADP-forming), EC 6.3.4.13
   ATP + Glycine + 5-Phosphoribosylamine → ADP + Phosphate + H+ + GAR  (cytosol)
   Genes: MFLA_RS01790

21. ATP:GDP phosphotransferase, EC 2.7.4.6
   ATP + GDP ⇌ ADP + GTP  (cytosol)
   Genes: MFLA_RS08320

22. P1,P4-bis(5'-adenosyl)-tetraphosphate nucleotidebisphosphohydrolase, EC 3.6.1.41
   H2O + AppppA → 2 ADP  (cytosol)
   Genes: MFLA_RS02405

23. GMP:diphosphate 5-phospho-alpha-D-ribosyltransferase, EC 2.4.2.22, 2.4.2.7, 2.4.2.8
   PRPP + Guanine → PPi + H+ + GMP  (cytosol)
   Genes: MFLA_RS06550

24. 1-(5-Phosphoribosyl)-5-amino-4-carboxyimidazole:L-aspartate ligase (ADP-forming), EC 6.3.2.6
   ATP + L-Aspartate + 5'-Phosphoribosyl-4-carboxy-5-aminoimidazole → ADP + Phosphate + H+ + SAICAR  (cytosol)
   Genes: MFLA_RS11455

25. XMP:pyrophosphate phosphoribosyltransferase, EC 2.4.2.22, 2.4.2.8
   PRPP + XAN → PPi + H+ + XMP  (cytosol)
   Genes: MFLA_RS06550

26. ATP:IDP phosphotransferase, EC 2.7.4.6
   ATP + IDP ⇌ ADP + ITP  (cytosol)
   Genes: MFLA_RS08320

27. ADPribose ribophosphohydrolase, EC 3.6.1.-, 3.6.1.13, 3.6.1.21
   H2O + ADPribose → AMP + 2 H+ + ribose-5-phosphate  (cytosol)
   Genes: MFLA_RS13325 and MFLA_RS10445

28. ATP:deoxyadenosine 5'-phosphotransferase, EC 2.7.1.76
   ATP + Deoxyadenosine ⇌ ADP + H+ + dAMP  (cytosol)
   Genes: MFLA_RS03065

29. ATP:dAMP phosphotransferase, EC 2.7.4.11, 2.7.4.3
   ATP + H+ + dAMP ⇌ ADP + dADP  (cytosol)
   Genes: MFLA_RS11015

30. ATP:dADP phosphotransferase, EC 2.7.4.6
   ATP + dADP ⇌ ADP + dATP  (cytosol)
   Genes: MFLA_RS08320

31. 2'-Deoxyadenosine 5'-diphosphate:oxidized-thioredoxin 2'-oxidoreductase, EC 1.17.4.1
   ADP + trdrd → H2O + dADP + trdox  (cytosol)
   Genes: MFLA_RS06265 or MFLA_RS06260

32. ATP:sulfate adenylyltransferase, EC 2.7.7.4
   ATP + Sulfate ⇌ PPi + APS  (cytosol)
   Genes: MFLA_RS08570 or MFLA_RS08575

33. ATP:GTP 3'-diphosphotransferase, EC 2.7.6.5
   ATP + GTP ⇌ AMP + 2 H+ + Guanosine 5'-triphosphate,3'-diphosphate  (cytosol)
   Genes: MFLA_RS06645 or MFLA_RS00245

34. ATP diphosphate-lyase (cyclizing; 3',5'-cyclic-AMP-forming), EC 4.6.1.1
   ATP → PPi + H+ + cAMP  (cytosol)
   Genes: (MFLA_RS08050 and MFLA_RS14160 and MFLA_RS10895) or (MFLA_RS08050 and MFLA_RS14160 and MFLA_RS10895)

35. Urea amidohydrolase, EC 3.5.1.5
   H2O + 2 H+ + Urea → CO2 + 2 NH3  (cytosol)
   Genes: (MFLA_RS09045 and MFLA_RS09055 and MFLA_RS09050) or (MFLA_RS09060 and MFLA_RS09035 and MFLA_RS09040 and MFLA_RS09030)

36. 5'-Phosphoribosylformylglycinamide:L-glutamine amido-ligase (ADP-forming), EC 6.3.5.3
   H2O + ATP + L-Glutamine + N-Formyl-GAR → ADP + Phosphate + L-Glutamate + H+ + 5'-Phosphoribosylformylglycinamidine  (cytosol)
   Genes: MFLA_RS04550 and MFLA_RS05280

37. 2'-Deoxyguanosine 5'-diphosphate:oxidized-thioredoxin 2'-oxidoreductase, EC 1.17.4.1
   GDP + trdrd → H2O + dGDP + trdox  (cytosol)
   Genes: MFLA_RS06265 or MFLA_RS06260

Genes: MFLA_RS06550, MFLA_RS09305, MFLA_RS00245, MFLA_RS11015, MFLA_RS11325, MFLA_RS11320, MFLA_RS03065, MFLA_RS12170, MFLA_RS08665, MFLA_RS08320, MFLA_RS08115, MFLA_RS02405, MFLA_RS00235, MFLA_RS11455, MFLA_RS01795, MFLA_RS13325, MFLA_RS10445, MFLA_RS01790, MFLA_RS06265, MFLA_RS06260, MFLA_RS08570, MFLA_RS08575, MFLA_RS06645, MFLA_RS08050, MFLA_RS14160, MFLA_RS10895, MFLA_RS09045, MFLA_RS09055, MFLA_RS09050, MFLA_RS09060, MFLA_RS09035, MFLA_RS09040, MFLA_RS09030, MFLA_RS01065, MFLA_RS05840, MFLA_RS04550, MFLA_RS05280

Subsystem: Purine metabolism